Bacillus subtilis SRCM102756
============================

Carbohydrate-active enzymes of this genome, by CAZy family (locus or protein name [GenBank protein]).
Taxonomy ID: 1423
Lineage: cellular organisms; Bacteria; Bacillati; Bacillota; Bacilli; Caryophanales; Bacillaceae; Bacillus; group; Bacillus subtilis
Glycoside Hydrolases (GH) in 52 proteins; GlycosylTransferases (GT) in 48 proteins; Polysaccharide Lyases (PL) in 7 proteins; Carbohydrate Esterases (CE) in 12 proteins; Carbohydrate-Binding Modules (CBM) in 23 proteins

GH1
  C7M30_01500 (GmuD) [QHM17852.1]
  C7M30_01745 (BglC) [QHM18090.1]
  C7M30_02308 (BglH) [QHM18601.1]
GH3
  C7M30_01913 (NagZ) [QHM18253.1]
GH4
  C7M30_01255 (GlvA) [QHM17615.1]
  C7M30_01357 (Lpld_2) (fragment) [QHM17717.1]
  C7M30_03276 (MelA) [QHM19542.1]
  C7M30_01356 (Lpld_1) (fragment) [QHM17716.1]
  C7M30_02386 (LicH) [QHM18679.1]
GH5+CBM3
  C7M30_00023 (EglS) [QHM16404.1]
GH11
  C7M30_04251 (XynA) [QHM20515.1]
GH13
  C7M30_01293 (TreA) [QHM17653.1]
  C7M30_02805 (Mall_1) [QHM19098.1]
  C7M30_01806 (YcdG) [QHM18151.1]
  C7M30_03148 (Mall_2) [QHM19439.1]
GH13+CBM26
  C7M30_01786 (AmyE) [QHM18131.1]
GH16
  C7M30_02338 (BglS) [QHM18631.1]
GH18
  C7M30_02863 (Ydhd_2) [QHM19155.1]
GH23
  C7M30_04214 [QHM20478.1]
  C7M30_00899 (SlT) [QHM17279.1]
  C7M30_00258 (MepM) [QHM16639.1]
GH26
  C7M30_01496 (GmuG) [QHM17848.1]
GH30
  C7M30_00021 (XynC) [QHM16402.1]
GH32
  C7M30_02814 (LevB) [QHM19106.1]
  C7M30_02440 (ScrB) [QHM18733.1]
GH32+CBM66
  C7M30_03611 (SacC) [QHM19876.1]
GH42
  C7M30_02847 (GanA) [QHM19139.1]
  C7M30_01362 (YesZ) [QHM17722.1]
GH43
  C7M30_02296 (Abn2) [QHM18589.1]
  C7M30_03425 (AbnA) [QHM19691.1]
GH43+CBM6
  C7M30_00020 (XynD) [QHM16401.1]
GH43+CBM91
  C7M30_00084 (XynB) [QHM16465.1]
GH46
  C7M30_03626 (CsN) [QHM19891.1]
GH51
  C7M30_03456 (Abf2) [QHM19722.1]
  C7M30_03434 (AbfA) [QHM19700.1]
GH53
  C7M30_02848 (GanB) [QHM19140.1]
GH65
  C7M30_02804 (Malp_2) [QHM19097.1]
GH68
  C7M30_02815 (SacB) [QHM19107.1]
GH73
  C7M30_02688 (Lytd_2) [QHM18981.1]
  C7M30_02682 (Lytd_1) [QHM18975.1]
  C7M30_03170 (LytG) [QHM19460.1]
GH105
  C7M30_01370 (YesR) [QHM17730.1]
  C7M30_03293 (YteR) [QHM19559.1]
GH126
  C7M30_01654 [QHM17999.1]
GH171
  C7M30_01914 [QHM18254.1]
GHnc
  C7M30_00780 [QHM17161.1]
  C7M30_01252 (Alge5) [QHM17612.1]
GT1
  C7M30_01512 (TylcV) [QHM17864.1]
  C7M30_00830 (Oled_1) [QHM17211.1]
  C7M30_04185 (Oled_2) [QHM20449.1]
GT2
  C7M30_04145 (Spsa_2) [QHM20409.1]
  C7M30_02446 [QHM18739.1]
  C7M30_02831 (Epsh_3) [QHM19123.1]
  C7M30_00099 (SunS) [QHM16480.1]
  C7M30_00758 [QHM17139.1]
  C7M30_01651 [QHM17996.1]
  C7M30_00098 (Epsh_1) [QHM16479.1]
  C7M30_01339 (KfoC) [QHM17699.1]
  C7M30_02833 (Epsj_3) [QHM19125.1]
  C7M30_02694 (Epsj_1) [QHM18987.1]
  C7M30_02709 (TuaG) [QHM19002.1]
  C7M30_02453 (Spsa_1) [QHM18746.1]
  C7M30_01216 (CsbB) [QHM17576.1]
  C7M30_02695 (Epsj_2) [QHM18988.1]
  C7M30_00705 (YkoT) [QHM17086.1]
  C7M30_02828 (EpsE) [QHM19120.1]
GT4
  C7M30_03218 (Cotsa_2) [QHM19484.1]
  C7M30_02705 (TuaC) [QHM18998.1]
  C7M30_02827 (EpsD) [QHM19119.1]
  C7M30_03777 (GlgM) [QHM20042.1]
  C7M30_02710 (TuaH) [QHM19003.1]
  C7M30_02829 (Epsf_1) [QHM19121.1]
  C7M30_02683 [QHM18976.1]
  C7M30_03215 (Cotsa_1) [QHM19481.1]
  C7M30_02684 (MshA) [QHM18977.1]
  C7M30_04028 (BshA) [QHM20292.1]
GT5
  C7M30_03211 (GlgA) [QHM19477.1]
GT8
  C7M30_02399 (GspA) [QHM18692.1]
GT26
  C7M30_02691 (TagA) [QHM18984.1]
GT28
  C7M30_00515 (Murg_1) [QHM16896.1]
  C7M30_04083 (Ugtp_2) [QHM20347.1]
  C7M30_00709 (Ugtp_1) (fragment) [QHM17090.1]
GT35
  C7M30_03212 (GlgP) [QHM19478.1]
GT51
  C7M30_03125 (PbpD) [QHM19416.1]
  C7M30_04042 (PonA) [QHM20306.1]
  C7M30_01048 (PbpF) [QHM17428.1]
  C7M30_02495 (PbpG) [QHM18788.1]
GT119
  C7M30_02432 (RodA) [QHM18725.1]
  C7M30_00516 (Ftsw_1) [QHM16897.1]
  C7M30_00553 (Ftsw_2) [QHM16934.1]
GT122
  C7M30_02830 (EpsG) [QHM19122.1]
GTnc
  C7M30_01338 [QHM17698.1]
  C7M30_01340 [QHM17700.1]
  C7M30_02459 (Murg_2) [QHM18752.1]
  C7M30_02592 (PseG) [QHM18885.1]
PL1
  C7M30_01317 (PeL) [QHM17677.1]
  C7M30_04271 (PelB) [QHM20535.1]
PL3
  C7M30_02765 (PelC) [QHM19058.1]
PL9
  C7M30_02608 [QHM18901.1]
PL11
  C7M30_01365 (YesW) [QHM17725.1]
  C7M30_01364 (YesX) [QHM17724.1]
PL26
  C7M30_01361 [QHM17721.1]
CE4
  C7M30_01938 (Pdaa_3) [QHM18263.1]
  C7M30_00842 (PdaC) [QHM17223.1]
  C7M30_01276 (Pdaa_2) [QHM17636.1]
  C7M30_01091 (Pgda_1) [QHM17471.1]
  C7M30_00361 (Pdaa_1) [QHM16742.1]
  C7M30_01556 (Pgda_2) [QHM17908.1]
CE7
  C7M30_01772 (CaH) [QHM18117.1]
CE9
  C7M30_02759 (NagA) [QHM19052.1]
CE12
  C7M30_02333 (YxiM) [QHM18626.1]
  C7M30_01363 (YesY) [QHM17723.1]
  C7M30_01368 (RhgT) [QHM17728.1]
CE14
  C7M30_04027 (Bshb1) [QHM20291.1]
CBM34+GH13
  C7M30_02799 (BbmA) [QHM19092.1]
CBM48+GH13
  C7M30_03208 (GlgB) [QHM19474.1]
CBM50
  C7M30_00779 [QHM17160.1]
  C7M30_00634 (Ykud_1) [QHM17015.1]
  C7M30_00767 (XlyA) [QHM17148.1]
  C7M30_03496 (SpoviD) [QHM19761.1]
  C7M30_00805 (Cwla_2) [QHM17186.1]
  C7M30_03972 (EbpS) [QHM20236.1]
  C7M30_03526 (SafA) [QHM19791.1]
CBM50+CBM50
  C7M30_04206 (Yoch_4) [QHM20470.1]
CBM50+CBM50+CBM50
  C7M30_01114 (LytE) [QHM17494.1]
CBM50+CBM50+CBM50+CBM50
  C7M30_04186 (CwlS) [QHM20450.1]
CBM50+CBM50+CBM50+CBM50+CBM50
  C7M30_01119 (LytF) [QHM17499.1]
CBM50+CBM50+GH18
  C7M30_01513 (Ydhd_1) [QHM17865.1]
  C7M30_02101 (YaaH) [QHM18404.1]
CBM63
  C7M30_04273 (YoaJ) [QHM20537.1]
CBM68+CBM48+GH13
  C7M30_03311 (AmyX) [QHM19577.1]